Carbohydrates and related molecules in Frankia discariae BCU110501
Subsystem of EMBL GEMs Frankia discariae BCU110501, a genome-scale metabolic model of Frankia discariae BCU110501. It holds 12 reactions and 6 genes.
The model file names no subsystems; reactions are grouped by the subsystem or pathway that their identifiers have in BiGG, VMH, KEGG or MetaCyc, so a group may be only a fragment of its pathway.

1. Aldehyde dehydrogenase  propanal  NAD (ALDD3)
   H2O + NAD+ + Propanal -> 2 H+ + NADH + Propionate (n-C3:0)  (cytosol)
   Genes: WP_018501698.1

2. Aldehyde dehydrogenase  aminoacetaldehyde  NAD (ALDD31_1)
   H2O + NAD+ + Aminoacetaldehyde -> Glycine + H+ + NADH  (cytosol)
   Genes: WP_018501698.1

3. Aldehyde dehydrogenase  hexanal  NAD (ALDD6), EC 1.2.1.3, 1.2.1.36, 1.2.1.48
   H2O + NAD+ + Hexanal -> 2 H+ + Hexanoate (n-C6:0) + NADH  (cytosol)
   Genes: WP_018501698.1

4. Arabinose reductase (ARABRr), EC 1.1.1.2, 1.1.1.21
   L-Arabinose + H+ + NADPH <-> NADP+ + L Arabinitol  (cytosol)
   Genes: WP_018503490.1

5. Beta glucosidase  cellobiose (BG_CELLB), EC 3.2.1.21, 3.2.1.74
   H2O + Cellobiose -> 2 D-Glucose  (extracellular space)
   Genes: WP_020572580.1

6. Beta glucosidase  methyl alpha D glucoside (BG_MADG), EC 3.2.1.21
   H2O + Alpha Methyl D glucoside -> D-Glucose + Methanol  (extracellular space)
   Genes: WP_020572580.1

7. Beta glucosidase (BG_MBDG), EC 3.2.1.21
   H2O + Beta Methylglucoside -> D-Glucose + Methanol  (extracellular space)
   Genes: WP_020572580.1

8. Glyoxalate carboligase (GLXCBL), EC 4.1.1.47
   2 Glyoxylate + H+ -> CO2 + 2 Hydroxy 3 oxopropanoate  (cytosol)
   Genes: WP_018503919.1

9. 2 hydroxy 3 oxopropionate reductase  NAD (HOXPRx), EC 1.1.1, 1.1.1.60
   (R)-Glycerate + NAD+ <-> H+ + NADH + 2 Hydroxy 3 oxopropanoate  (cytosol)
   Genes: WP_018504821.1

10. Gluconokinase (GNKr), EC 2.7.1.12
   ATP + D Gluconate -> 6-Phospho-D-gluconate + ADP + H+  (cytosol)
   Genes: WP_051105671.1

11. Inositol catabolic reactions  lumped (INSCR)
   ATP + 2-Inosose -> ADP + Dihydroxyacetone phosphate + 2 H+ + Malonate semialdehyde  (cytosol)

12. B phosphoglucomutase (PGMT_B), EC 5.4.2.6
   Beta D glucose 6 phosphate <-> Beta D Glucose 1 phosphate  (cytosol)

Genes: WP_018501698.1, WP_018503490.1, WP_020572580.1, WP_018503919.1, WP_051105671.1, WP_018504821.1